Mismatch repair - Blautia hansenii
KEGG pathway bhan03430
Organism: Blautia hansenii (Prokaryotes > Bacteria > Clostridia > Blautia)
Projected from a reference pathway through KEGG orthologs, so not all of it need apply to this organism.
Class: Genetic Information Processing > Replication and repair

Genes:
- CGC63_07270: DNA mismatch repair protein MutS [K03555]
- CGC63_02410: endonuclease MutS2 [K07456]
- CGC63_07265: DNA mismatch repair protein MutL [K03572]
- pcrA (CGC63_04305): DNA helicase PcrA [K03657; EC 5.6.2.4]
- CGC63_07350: AAA family ATPase [K03657; EC 5.6.2.4]
- CGC63_10755: ATP-dependent helicase [K03657; EC 5.6.2.4]
- xseA (CGC63_10675): exodeoxyribonuclease VII large subunit [K03601; EC 3.1.11.6]
- xseB (CGC63_10670): exodeoxyribonuclease VII small subunit [K03602; EC 3.1.11.6]
- recJ (CGC63_05205): single-stranded-DNA-specific exonuclease RecJ [K07462; EC 3.1.-.-]
- CGC63_03125: single-stranded DNA-binding protein [K03111]
- CGC63_03635: single-stranded DNA-binding protein [K03111]
- CGC63_03965: single-stranded DNA-binding protein [K03111]
- CGC63_06080: single-stranded DNA-binding protein [K03111]
- CGC63_09235: hypothetical protein [K02337; EC 2.7.7.7]
- CGC63_09255: hypothetical protein [K02337; EC 2.7.7.7]
- CGC63_14795: DNA polymerase III subunit alpha [K02337; EC 2.7.7.7]
- CGC63_12535: PolC-type DNA polymerase III [K03763; EC 2.7.7.7]
- CGC63_00010: DNA polymerase III subunit beta [K02338; EC 2.7.7.7]
- CGC63_14150: DNA polymerase III subunit gamma/tau [K02343; EC 2.7.7.7]
- CGC63_03840: DNA polymerase III subunit delta [K02340; EC 2.7.7.7]
- holB (CGC63_14545): DNA polymerase III subunit delta' [K02341; EC 2.7.7.7]
- CGC63_02380: 3'-5' exonuclease [K02342; EC 2.7.7.7]
- CGC63_03660: 3'-5' exonuclease [K02342; EC 2.7.7.7]
- CGC63_01155: NAD-dependent DNA ligase LigA [K01972; EC 6.5.1.2]
- CGC63_09360: NAD-dependent DNA ligase LigA [K01972; EC 6.5.1.2]
- CGC63_11625: NAD-dependent DNA ligase LigA [K01972; EC 6.5.1.2]
